# Ighv9-1
Organism: Mus musculus (translated from human by orthology)
Evidence: text mining, prediction, high-throughput screens or automatic expansion of pathway diagrams; not curated as such by hand
Identifier: A0A075B5S1

Text-mined or predicted regulation:
Transcription factors without a cited paper, each regulates transcription of Ighv9-1: Ctcf, Foxa1 [PAZAR, DoRothEA confidence D]